# Shigellosis - Neophocaena asiaeorientalis asiaeorientalis (Yangtze finless porpoise)
KEGG pathway nasi05131
Organism: Neophocaena asiaeorientalis asiaeorientalis (Yangtze finless porpoise) (Eukaryotes > Animals > Mammals > Artiodactyla)
Genes are placed on KEGG's reference pathway by orthology. The organism may not use every step.
Class: Human Diseases > Infectious disease: bacterial

Interactions and regulation (reference wiring, genes placed by orthology)
- Key: -> activation, -| inhibition, => induced expression, =| repressed expression, --- binding, -+- dissociation, ..> indirect effect, -/- lost interaction, ... state change.
- the complex of VCL + TLN2/TLN1 -> ACTG1/ACTB
- the complex of ITGA5 + ITGB1 -> SRC; PTK2
- the complex of ITGA5 + ITGB1 --- ACTN4/ACTN1; ILK; TLN2/TLN1
- TLN2/TLN1 --- VCL
- ILK -> ACTG1/ACTB
- ACTN4/ACTN1 -> ACTG1/ACTB
- PTK2 --- TLN2/TLN1
- PTK2 -> CTTN/HCLS1; the complex of BCAR1 + CRK/CRKL; PXN (phosphorylation)
- PTK2 -> RHOA (indirect effect)
- RHOA -> DIAPH1; ROCK1/ROCK2
- DIAPH1 -> ACTG1/ACTB (indirect effect)
- ROCK1/ROCK2 -> MYL2 group (MYL2, MYL5, MYL7, MYL9, MYL10, MYL11, 112409044 [MYL12], 112409045 [MYL12]) (phosphorylation)
- MYL2 group -> ACTG1/ACTB (indirect effect)
- PXN -> the complex of BCAR1 + CRK/CRKL
- PXN -> CDC42 (indirect effect)
- the complex of BCAR1 + CRK/CRKL -> ELMO1/ELMO2
- CTTN/HCLS1 -> CRK/CRKL; ACTR2 group (ACTR2, ACTR3, ACTR3B, ARPC5, ARPC5L, ARPC4, ARPC3, ARPC1A, ARPC1B, ARPC2)
- ACTR2 group -> ACTG1/ACTB
- SRC --- TLN2/TLN1
- SRC -> CTTN/HCLS1; the complex of BCAR1 + CRK/CRKL; PXN (phosphorylation)
- SRC -> RHOA (indirect effect)
- the complex of DOCK1 + ELMO1/ELMO2 -> RAC1
- RAC1 -> WASF1/WASF2
- WASF1/WASF2 -> ACTR2 group
- CDC42 --- WASL
- WASL -> ACTR2 group
- WASL --- VCL
- VCL --- PFN1 group (PFN1, PFN3, PFN4, PFN2, 112401493 [PFN])
- 1-Phosphatidyl-1D-myo-inositol 5-phosphate -> EGFR
- EGFR -> PIK3CD group (PIK3CD, PIK3CB, PIK3CA, PIK3R3, PIK3R1, PIK3R2)
- PIK3CD group -> Phosphatidylinositol-3,4,5-trisphosphate
- Phosphatidylinositol-3,4,5-trisphosphate -> CYTH3 group (CYTH3, CYTH1, CYTH4, CYTH2); AKT3/AKT1/AKT2
- CYTH3 group -> ARF6
- ARF6 -> ARF1/112410490 [ARF1_2]
- ARF1/112410490 [ARF1_2] -> WASF1/WASF2
- AKT3/AKT1/AKT2 -> MDM2 (phosphorylation)
- AKT3/AKT1/AKT2 -> RPS6KB2/RPS6KB1 (phosphorylation, indirect effect)
- AKT3/AKT1/AKT2 -| FOXO1 group (FOXO1, FOXO3, FOXO4, FOXO6); GSK3A/GSK3B (phosphorylation)
- MDM2 -| TP53
- TP53 => BCL2L1; BCL2
- ATM -> TP53
- PLCB2 group (PLCB2, PLCB3, PLCB1, PLCB4, PLCD1, PLCD3, PLCD4, PLCE1, PLCG1, PLCG2, PLCZ1) -> D-myo-Inositol 1,4,5-trisphosphate
- D-myo-Inositol 1,4,5-trisphosphate -> ITPR1/ITPR2/ITPR3
- ITPR1/ITPR2/ITPR3 -> Calcium cation
- Calcium cation -> CAST
- CAST -| CAPN1/CAPN2
- CAPN1/CAPN2 -| TP53 (phosphorylation)
- BNIP3 -> PPID/112410884 [PPID]
- the complex of HK3 group (HK3, HK2, HK1, HKDC1) + VDAC1 -| BAX (indirect effect)
- BAX -> CYCS group (CYCS, 112391536 [CYC], 112394162 [CYC], 112396438 [CYC], 112403640 [CYC], 112409526 [CYC], 112414113 [CYC]) (indirect effect)
- IL1B -> IL1R1
- IL1R1 -> TRAF6 (indirect effect)
- TRAF6 -> the complex of TAB1/TAB2/TAB3 + MAP3K7
- the complex of TAB1/TAB2/TAB3 + MAP3K7 -> CHUK/IKBKB (phosphorylation)
- Lipopolysaccharide -> CD14
- CD14 -> TLR4
- TLR4 -> TRAF6 (indirect effect)
- 112415742 [CASP4] -> IL1B; IL18 (indirect effect)
- TNF -> TNFRSF1A
- TNFRSF1A -> the complex of TRAF2/TRAF5 + RIPK1 + TRADD
- the complex of TRAF2/TRAF5 + RIPK1 + TRADD -> the complex of TAB1/TAB2/TAB3 + MAP3K7
- TLR5 -> TRAF6 (indirect effect)
- the complex of UBE2N/112415338 [UBE2N] + UBE2V2/UBE2V1 -> TRAF2/TRAF5 (ubiquitination)
- TNIP1 -| IKBKG
- the complex of CHUK/IKBKB + IKBKG phosphorylates NFKBIA/NFKBIB
- NFKBIA/NFKBIB -+- the complex of NFKB1 + RELA
- the complex of NFKB1 + RELA => TNF; CXCL8; TIFA
- the complex of RBX1/CUL1/112406589 [SKP1] + BTRC/FBXW11 + UBE2D3 group (UBE2D3, UBE2D2, 112395747 [UBE2D], 112400951 [UBE2D]) -> NFKBIA/NFKBIB (ubiquitination)
- U2AF1L4/U2AF1 => CXCL8; CCL5; CSF2; IL1B
- Diacylglycerol -> PRKCD/PRKCE/PRKCQ
- PRKCD/PRKCE/PRKCQ -> TRAF2 (indirect effect)
- TRAF2 -> RIPK1
- RIPK1 -> the complex of TAB1/TAB2/TAB3 + MAP3K7
- the complex of RBCK1 + RNF31 + SHARPIN -> RIPK1 (ubiquitination)
- Diacylglycerol -> the complex of BCL10 + MALT1 (indirect effect)
- the complex of BCL10 + MALT1 -> TRAF6
- D-glycero-beta-D-manno-Heptose 1,7-bisphosphate -> TIFA (indirect effect)
- TIFA -> TRAF6
- the complex of UBE2V2/UBE2V1 + UBE2N/112415338 [UBE2N] -> TRAF6
- the complex of NOD1 + ARHGEF2 -> RIPK2
- RIPK2 -> CHUK/IKBKB (phosphorylation)
- RIPK2 -> MAPK8/MAPK10/MAPK9 (indirect effect)
- RIPK2 => BCL2 (indirect effect)
- BCL2 -| PPID/112410884 [PPID]
- MAPK8/MAPK10/MAPK9 -> JUN (phosphorylation)
- CGAS -> STING1 via Cyclic GMP-AMP
- ARF1/112410490 [ARF1_2] -> STING1
- STING1 -> TBK1
- TBK1 -> IRF3
- IRF3 => IFNB1
- MAPK3/MAPK1 -> RPS6KA5 (phosphorylation)
- RPS6KA5 -> H3-4 group (H3-4, H3-3A, H3-3B, 112404117 [H3], 112404118 [H3], 112404154 [H3], 112404240 [H3], 112412572 [H3], 112412577 [H3], 112415969 [H3]); CBX3/112407178 [CBX3] (phosphorylation)
- H3-4 group => CXCL8
- CBX3/112407178 [CBX3] => CXCL8
- the complex of ATG16L1 + ATG5 + ATG12 -> MAP1LC3B/MAP1LC3C/MAP1LC3A
- MYD88 -> TBK1 (indirect effect)
- RRAGA group (RRAGA, RRAGC, RRAGD, 112396523 [RRAGA_B]) -> MTOR/RPTOR/AKT1S1
- 1-Phosphatidyl-1D-myo-inositol 3-phosphate --- WIPI1/WIPI2
- WIPI1/WIPI2 --- TECPR1
- TECPR1 --- ATG5
- MAP1LC3B/MAP1LC3C/MAP1LC3A --- SQSTM1; CALCOCO2
- CALCOCO2 --- UBA52 group (UBA52, RPS27A, UBB, UBC, 112392958 [RP-S27Ae], 112394096 [RP-S27Ae]); SEPTIN2 group (SEPTIN2, SEPTIN3, SEPTIN12, SEPTIN9, SEPTIN8, SEPTIN6, SEPTIN11, SEPTIN7)
- SQSTM1 --- UBA52 group; SEPTIN2 group
- C3 is linked to ATG16L1 (relation type not given)
- ATG16L1 is linked to MAP1LC3B/MAP1LC3C/MAP1LC3A (relation type not given)
- FNBP1L/FNBP1 -| SQSTM1; CALCOCO2 (indirect effect)
- NAIP -> NLRC4
- NLRC4 -> CASP1
- GLMN -| NLRP3; NLRC4
- NLRP3 -> CASP1
- CASP1 -> IL1B; IL18

Genes
- HK3 (112397869): hexokinase-3 isoform X1 [K00844; EC 2.7.1.1]
- HK2 (112403280): hexokinase-2 [K00844; EC 2.7.1.1]
- HK1 (112413526): hexokinase-1 isoform X1 [K00844; EC 2.7.1.1]
- HKDC1 (112413527): putative hexokinase HKDC1 isoform X1 [K00844; EC 2.7.1.1]
- PIK3C3 (112410059): phosphatidylinositol 3-kinase catalytic subunit type 3 isoform X1 [K00914; EC 2.7.1.137]
- PIK3CD (112402798): phosphatidylinositol 4,5-bisphosphate 3-kinase catalytic subunit delta isoform isoform X1 [K00922; EC 2.7.1.153]
- PIK3CB (112403325): phosphatidylinositol 4,5-bisphosphate 3-kinase catalytic subunit beta isoform [K00922; EC 2.7.1.153]
- PIK3CA (112406349): LOW QUALITY PROTEIN: phosphatidylinositol 4,5-bisphosphate 3-kinase catalytic subunit alpha isoform [K00922; EC 2.7.1.153]
- PLCG1 (112398380): 1-phosphatidylinositol 4,5-bisphosphate phosphodiesterase gamma-1 isoform X1 [K01116; EC 3.1.4.11]
- CAPN1 (112402123): calpain-1 catalytic subunit [K01367; EC 3.4.22.52]
- CASP1 (112415749): caspase 1 [K01370; EC 3.4.22.36]
- BAX (112415661): apoptosis regulator BAX [K02159]
- BCL2 (112406137): apoptosis regulator Bcl-2 isoform X1 [K02161]
- NFKB1 (112393728): nuclear factor NF-kappa-B p105 subunit isoform X1 [K02580]
- NFKBIB (112415362): NF-kappa-B inhibitor beta [K02581]
- PIK3R3 (112400438): phosphatidylinositol 3-kinase regulatory subunit gamma [K02649]
- PIK3R1 (112404930): phosphatidylinositol 3-kinase regulatory subunit alpha isoform X1 [K02649]
- PIK3R2 (112414874): phosphatidylinositol 3-kinase regulatory subunit beta [K02649]
- RIPK1 (112395321): receptor-interacting serine\/threonine-protein kinase 1 [K02861; EC 2.7.11.1]
- UBA52 (112414674): ubiquitin-60S ribosomal protein L40 [K02927]
- 112392958: ubiquitin-40S ribosomal protein S27a-like [K02977]
- 112394096: ubiquitin-like [K02977]
- RPS27A (112404866): ubiquitin-40S ribosomal protein S27a [K02977]
- GSK3B (112415982): glycogen synthase kinase-3 beta isoform X1 [K03083; EC 2.7.11.26]
- 112406589: S-phase kinase-associated protein 1 [K03094]
- TNF (112395421): tumor necrosis factor [K03156]
- TNFRSF1A (112391694): tumor necrosis factor receptor superfamily member 1A [K03158]
- TRADD (112392222): tumor necrosis factor receptor type 1-associated DEATH domain protein [K03171]
- TRAF2 (112411269): TNF receptor-associated factor 2 [K03173; EC 2.3.2.27]
- TRAF6 (112404544): TNF receptor-associated factor 6 isoform X1 [K03175; EC 2.3.2.27]
- CUL1 (112398350): cullin 1 [K03347]
- BTRC (112392986): F-box and WD-40 domain protein 1/11 [K03362]
- FBXW11 (112405074): F-box and WD-40 domain protein 1/11 [K03362]
- CAPN2 (112403123): calpain-2 catalytic subunit isoform X1 [K03853; EC 3.4.22.53]
- RBX1 (112394651): E3 ubiquitin-protein ligase RBX1 [K03868; EC 2.3.2.32]
- C3 (112400183): LOW QUALITY PROTEIN: complement C3 [K03990]
- CAST (112394750): calpastatin [K04281]
- EGFR (112412693): epidermal growth factor receptor isoform X1 [K04361; EC 2.7.10.1]
- MAPK3 (112399342): mitogen-activated protein kinase 3 [K04371; EC 2.7.11.24]
- MAPK1 (112412232): mitogen-activated protein kinase 1 [K04371; EC 2.7.11.24]
- IL1R1 (112399067): interleukin-1 receptor type 1 isoform X1 [K04386]
- CD14 (112404384): monocyte differentiation antigen CD14 [K04391]
- RAC1 (112399896): ras-related C3 botulinum toxin substrate 1 [K04392]
- CDC42 (112414286): cell division control protein 42 homolog [K04393]
- 112415742: caspase 4 [K04394; EC 3.4.22.57, 3.4.22.64]
- TAB1 (112410769): TGF-beta-activated kinase 1 and MAP3K7-binding protein 1 isoform X1 [K04403]
- TAB2 (112401606): TGF-beta-activated kinase 1 and MAP3K7-binding protein 2 [K04404]
- MAP3K7 (112390747): mitogen-activated protein kinase kinase kinase 7 isoform X1 [K04427; EC 2.7.11.25]
- CRK (112392998): adapter molecule crk isoform X1 [K04438]
- CRKL (112412224): crk-like protein [K04438]
- MAPK8 (112395723): mitogen-activated protein kinase 8 isoform X1 [K04440; EC 2.7.11.24]
- MAPK10 (112412478): mitogen-activated protein kinase 10 isoform X1 [K04440; EC 2.7.11.24]
- MAPK9 (112413113): mitogen-activated protein kinase 9 isoform X1 [K04440; EC 2.7.11.24]
- MAPK12 (112394646): mitogen-activated protein kinase 12 isoform X1 [K04441; EC 2.7.11.24]
- MAPK11 (112394700): mitogen-activated protein kinase 11 [K04441; EC 2.7.11.24]
- MAPK14 (112413792): mitogen-activated protein kinase 14 isoform X1 [K04441; EC 2.7.11.24]
- MAPK13 (112413934): mitogen-activated protein kinase 13 isoform X1 [K04441; EC 2.7.11.24]
- RPS6KA5 (112393859): ribosomal protein S6 kinase alpha-5 isoform X1 [K04445; EC 2.7.11.1]
- JUN (112407080): LOW QUALITY PROTEIN: transcription factor AP-1 [K04448]
- TP53 (112401891): cellular tumor antigen p53 [K04451]
- AKT3 (112405757): RAC-gamma serine/threonine-protein kinase isoform X1 [K04456; EC 2.7.11.1]
- AKT1 (112408453): RAC-alpha serine/threonine-protein kinase [K04456; EC 2.7.11.1]
- AKT2 (112415459): RAC-beta serine/threonine-protein kinase [K04456; EC 2.7.11.1]
- CHUK (112392983): inhibitor of nuclear factor kappa-B kinase subunit alpha isoform X1 [K04467; EC 2.7.11.10]
- RHOA (112395211): transforming protein RhoA [K04513]
- ROCK1 (112408295): rho-associated protein kinase 1 isoform X1 [K04514; EC 2.7.11.39]
- IL1B (112398981): interleukin-1 beta [K04519]
- BCL2L1 (112398447): bcl-2-like protein 1 isoform X1 [K04570]
- RPS6KB2 (112402503): ribosomal protein S6 kinase beta-2 [K04688; EC 2.7.11.1]
- RPS6KB1 (112408022): ribosomal protein S6 kinase beta-1 isoform X1 [K04688; EC 2.7.11.1]
- ATM (112414489): serine-protein kinase ATM isoform X1 [K04728; EC 2.7.11.1]
- MYD88 (112407416): myeloid differentiation primary response protein MyD88 [K04729]
- NFKBIA (112411167): NF-kappa-B inhibitor alpha [K04734]
- RELA (112402272): transcription factor p65 [K04735]
- ITPR1 (112400978): inositol 1,4,5-trisphosphate receptor type 1 isoform X1 [K04958]
- ITPR2 (112391770): inositol 1,4,5-trisphosphate receptor type 2 isoform X1 [K04959]
- ITPR3 (112414026): inositol 1,4,5-trisphosphate receptor type 3 [K04960]
- TBK1 (112394248): serine/threonine-protein kinase TBK1 [K05410; EC 2.7.11.10]
- IRF3 (112415465): interferon regulatory factor 3 [K05411]
- IFNB1 (112407026): interferon beta [K05415]
- CSF2 (112397464): granulocyte-macrophage colony-stimulating factor [K05427]
- IL18 (112405739): interleukin 18 [K05482]
- ACTG1 (112410217): actin, cytoplasmic 2 [K05692]
- ACTB (112412020): actin, cytoplasmic 1 [K05692]
- ACTN4 (112392202): alpha-actinin-4 isoform X1 [K05699]
- ACTN1 (112396096): alpha-actinin-1 isoform X1 [K05699]
- VCL (112396989): vinculin isoform X1 [K05700]
- SRC (112398489): proto-oncogene tyrosine-protein kinase Src [K05704; EC 2.7.10.2]
- ITGB1 (112413437): integrin beta-1 isoform X1 [K05719]
- PTK2 (112397030): focal adhesion kinase 1 isoform X1 [K05725; EC 2.7.10.2]
- BCAR1 (112393343): breast cancer anti-estrogen resistance protein 1 isoform X1 [K05726]
- DIAPH1 (112404448): protein diaphanous homolog 1 isoform X1 [K05740]
- WASF2 (112414337): LOW QUALITY PROTEIN: wiskott-Aldrich syndrome protein family member 2 [K05748]
- WASF1 (112396956): wiskott-Aldrich syndrome protein family member 1 [K05753]
- ARPC5 (112391203): actin-related protein 2/3 complex subunit 5 [K05754]
- ARPC5L (112411350): actin-related protein 2/3 complex subunit 5-like protein [K05754]
- ARPC4 (112412859): actin-related protein 2/3 complex subunit 4 [K05755]
- ARPC3 (112408814): actin-related protein 2/3 complex subunit 3 [K05756]
- ARPC1A (112400002): actin-related protein 2/3 complex subunit 1A [K05757]
- ARPC1B (112400003): actin-related protein 2/3 complex subunit 1B [K05757]
- ARPC2 (112411834): actin-related protein 2/3 complex subunit 2 [K05758]
- PFN1 (112394290): profilin-1 [K05759]
- PFN3 (112400071): profilin-3 [K05759]
- 112401493: uncharacterized protein LOC112401493 [K05759]
- PFN4 (112412743): profilin-4 [K05759]
- PFN2 (112415827): profilin-2 isoform X1 [K05759]
- PXN (112397371): paxillin isoform X1 [K05760]
- PLCD1 (112407184): phosphatidylinositol phospholipase C, delta [K05857; EC 3.1.4.11]
- PLCD3 (112410291): phosphatidylinositol phospholipase C, delta [K05857; EC 3.1.4.11]
- PLCD4 (112411813): phosphatidylinositol phospholipase C, delta [K05857; EC 3.1.4.11]
- PLCB2 (112391181): 1-phosphatidylinositol 4,5-bisphosphate phosphodiesterase beta-2 isoform X1 [K05858; EC 3.1.4.11]
- PLCB3 (112402291): 1-phosphatidylinositol 4,5-bisphosphate phosphodiesterase beta-3 [K05858; EC 3.1.4.11]
- PLCB1 (112412530): 1-phosphatidylinositol 4,5-bisphosphate phosphodiesterase beta-1 [K05858; EC 3.1.4.11]
- PLCB4 (112412538): 1-phosphatidylinositol 4,5-bisphosphate phosphodiesterase beta-4 [K05858; EC 3.1.4.11]
- PLCG2 (112393390): 1-phosphatidylinositol 4,5-bisphosphate phosphodiesterase gamma-2 isoform X1 [K05859; EC 3.1.4.11]
- PLCE1 (112396031): phosphatidylinositol phospholipase C, epsilon [K05860; EC 3.1.4.11]
- PLCZ1 (112391850): phosphatidylinositol phospholipase C, zeta [K05861; EC 3.1.4.11]
- VDAC1 (112399681): voltage-dependent anion-selective channel protein 1 [K05862]
- PPID (112400377): peptidyl-prolyl cis-trans isomerase D isoform X1 [K05864; EC 5.2.1.8]
- 112410884: LOW QUALITY PROTEIN: peptidyl-prolyl cis-trans isomerase D-like [K05864; EC 5.2.1.8]
- PRKCD (112400532): protein kinase C delta type isoform X1 [K06068; EC 2.7.11.13]
- CTTN (112402429): src substrate cortactin [K06106]
- HCLS1 (112416022): hematopoietic lineage cell-specific protein [K06106]
- CD44 (112404541): CD44 antigen isoform X1 [K06256]
- TLN2 (112393160): talin-2 [K06271]
- TLN1 (112411700): talin-1 [K06271]
- ILK (112407651): integrin-linked protein kinase isoform X1 [K06272; EC 2.7.11.1]
- ITGA5 (112393994): integrin alpha-5 [K06484]
- MDM2 (112394100): E3 ubiquitin-protein ligase Mdm2 isoform X1 [K06643; EC 2.3.2.27]
- UBE2D3 (112393678): ubiquitin-conjugating enzyme E2 D [K06689; EC 2.3.2.23]
- 112395747: ubiquitin-conjugating enzyme E2 D [K06689; EC 2.3.2.23]
- 112400951: ubiquitin-conjugating enzyme E2 D [K06689; EC 2.3.2.23]
- UBE2D2 (112404350): ubiquitin-conjugating enzyme E2 D [K06689; EC 2.3.2.23]
- FOXO1 (112406687): forkhead box protein O1 [K07201]
- MTOR (112402675): serine/threonine-protein kinase mTOR isoform X1 [K07203; EC 2.7.11.1]
- RPTOR (112410361): regulatory-associated protein of mTOR isoform X1 [K07204]
- IKBKB (112413114): inhibitor of nuclear factor kappa-B kinase subunit beta isoform X1 [K07209; EC 2.7.11.10]
- IKBKG (112400454): NF-kappa-B essential modulator isoform X1 [K07210]
- BCL10 (112415088): B-cell CLL/lymphoma 10 [K07368]
- MALT1 (112406156): mucosa-associated lymphoid tissue lymphoma translocation protein 1 [K07369; EC 3.4.22.-]
- 112410490: ADP-ribosylation factor 2 [K07937]
- ARF1 (112412968): ADP-ribosylation factor 1 [K07937]
- ARF6 (112390927): ADP-ribosylation factor 6 [K07941]
- PIK3R4 (112401454): phosphoinositide 3-kinase regulatory subunit 4 [K08333; EC 2.7.11.1]
- BECN2 (112396689): beclin-2 [K08334]
- BECN1 (112399407): beclin-1 isoform X1 [K08334]
- ATG12 (112398660): ubiquitin-like protein ATG12 [K08336]
- ATG5 (112406693): autophagy-related protein 5 [K08339]
- NOD1 (112406262): nucleotide-binding oligomerization domain-containing protein 1 [K08727]
- 112391536: cytochrome c 2 [K08738]
- 112394162: cytochrome c-like [K08738]
- 112396438: cytochrome c-like [K08738]
- 112403640: LOW QUALITY PROTEIN: cytochrome c-like [K08738]
- CYCS (112406320): cytochrome c [K08738]
- 112409526: cytochrome c-like [K08738]
- 112414113: LOW QUALITY PROTEIN: cytochrome c-like [K08738]
- UBB (112405068): polyubiquitin-B [K08770]
- UBC (112408840): polyubiquitin-C [K08770]
- GSK3A (112415396): glycogen synthase kinase-3 alpha [K08822; EC 2.7.11.26]
- RIPK2 (112406863): receptor-interacting serine\/threonine-protein kinase 2 [K08846; EC 2.7.11.1]
- FOXO3 (112406578): forkhead box protein O3 [K09408]
- TRAF5 (112403568): TNF receptor-associated factor 5 isoform X1 [K09849]
- CXCL8 (112405659): interleukin-8 [K10030]
- TLR4 (112411200): toll-like receptor 4 isoform X1 [K10160]
- TLR5 (112403131): toll-like receptor 5 [K10168]
- MYL2 (112408795): myosin regulatory light chain 2, ventricular/cardiac muscle isoform [K10351]
- MAP1LC3B (112393358): microtubule-associated protein 1 light chain [K10435]
- MAP1LC3C (112396679): microtubule-associated protein 1 light chain [K10435]
- MAP1LC3A (112398599): microtubule-associated protein 1 light chain [K10435]
- UBE2N (112405830): ubiquitin-conjugating enzyme E2 N [K10580; EC 2.3.2.23]
- 112415338: ubiquitin-conjugating enzyme E2 N [K10580; EC 2.3.2.23]
- RBCK1 (112398450): RanBP-type and C3HC4-type zinc finger-containing protein 1 [K10630; EC 2.3.2.31]
- UBE2V2 (112398218): ubiquitin-conjugating enzyme E2 variant [K10704]
- UBE2V1 (112403002): ubiquitin-conjugating enzyme E2 variant [K10704]
- H3-4 (112403295): histone H3.1-like [K11253]
- 112404117: LOW QUALITY PROTEIN: uncharacterized protein LOC112404117 [K11253]
- 112404118: uncharacterized protein LOC112404118 [K11253]
- 112404154: histone H3.1 [K11253]
- 112404240: histone H3.3-like [K11253]
- H3-3A (112404961): histone H3.3 [K11253]
- H3-3B (112410315): histone H3.3 [K11253]
- 112412572: uncharacterized protein LOC112412572 [K11253]
- 112412577: histone H3.1 [K11253]
- 112415969: histone H3.3-like [K11253]
- CBX3 (112406308): chromobox protein 3 [K11586]
- 112407178: chromobox protein 3 [K11586]
- RNF31 (112404986): E3 ubiquitin-protein ligase RNF31 [K11974; EC 2.3.2.31]
- FOXO4 (112408521): forkhead box protein O4 [K12358]
- ELMO1 (112415724): engulfment and cell motility protein 1 [K12366]
- CCL5 (112408067): C-C motif chemokine 5 [K12499]
- STING1 (112404461): stimulator of interferon genes protein isoform X1 [K12654]
- MYL5 (112399693): myosin light chain 5 [K12753]
- MYL7 (112399810): myosin regulatory light chain 2, atrial isoform isoform X1 [K12754]
- MYL9 (112398590): myosin regulatory light polypeptide 9 [K12755]
- MYL10 (112399982): myosin regulatory light chain 10 [K12756]
- 112409044: myosin regulatory light polypeptide 9 [K12757]
- 112409045: myosin regulatory light chain 12B [K12757]
- MYL11 (112399355): myosin regulatory light chain 2, skeletal muscle isoform [K12758]
- ARHGEF2 (112401812): Rho guanine nucleotide exchange factor 2 [K12791]
- TAB3 (112398342): TAK1-binding protein 3 [K12793]
- NLRP3 (112406183): NACHT, LRR and PYD domains-containing protein 3 [K12800]
- NLRC4 (112390988): NLR family CARD domain-containing protein 4 [K12805]
- NAIP (112407032): baculoviral IAP repeat-containing protein 1 [K12807]
- U2AF1L4 (112392293): splicing factor U2AF 35 kDa subunit [K12836]
- U2AF1 (112408585): splicing factor U2AF 35 kDa subunit [K12836]
- DOCK1 (112403852): dedicator of cytokinesis protein 1 isoform X1 [K13708]
- SQSTM1 (112412921): sequestosome-1 isoform X1 [K14381]
- BNIP3 (112411300): BCL2/adenovirus E1B 19 kDa protein-interacting protein 3 [K15464]
- AKT1S1 (112415646): proline-rich AKT1 substrate 1 [K16184]
- 112396523: Ras-related GTP-binding protein A/B [K16185]
- RRAGA (112401100): Ras-related GTP-binding protein A/B [K16185]
- RRAGC (112395557): Ras-related GTP-binding protein C/D [K16186]
- RRAGD (112401275): Ras-related GTP-binding protein C/D [K16186]
- SEPTIN3 (112394658): neuronal-specific septin-3 [K16938]
- SEPTIN12 (112409370): septin-12 isoform X1 [K16938]
- SEPTIN9 (112410344): septin-9 [K16938]
- SEPTIN8 (112401378): septin-8 isoform X1 [K16939]
- SEPTIN6 (112404034): septin-6 isoform X1 [K16939]
- SEPTIN11 (112405649): septin-11 isoform X1 [K16939]
- SEPTIN2 (112407219): septin-2 [K16942]
- SEPTIN7 (112403346): septin-7 isoform X1 [K16944]
- ACTR2 (112404849): actin-related protein 2 [K17260]
- ROCK2 (112394771): rho-associated protein kinase 2 isoform X1 [K17388; EC 2.7.11.39]
- CGAS (112390807): cyclic GMP-AMP synthase [K17834; EC 2.7.7.86]
- FOXO6 (112399546): forkhead box protein O6 [K17847]
- ATG14 (112392873): beclin 1-associated autophagy-related key regulator [K17889]
- ATG16L1 (112396696): autophagy-related protein 16-1 [K17890]
- WIPI1 (112410399): WD repeat domain phosphoinositide-interacting protein 1 [K17908]
- WIPI2 (112412032): WD repeat domain phosphoinositide-interacting protein 2 isoform X1 [K17908]
- TECPR1 (112399951): tectonin beta-propeller repeat-containing protein 1 [K17988]
- PRKCE (112405267): protein kinase C epsilon type isoform X1 [K18050; EC 2.7.11.13]
- PRKCQ (112391120): protein kinase C theta type isoform X1 [K18052; EC 2.7.11.13]
- CYTH3 (112399897): cytohesin-3 [K18441]
- CYTH1 (112410537): cytohesin-1 isoform X1 [K18441]
- CYTH4 (112410847): cytohesin-4 isoform X1 [K18441]
- CYTH2 (112415321): cytohesin-2 [K18441]
- ACTR3 (112392689): actin-related protein 3 [K18584]
- ACTR3B (112395768): actin-related protein 3B isoform X1 [K18584]
- ELMO2 (112400817): engulfment and cell motility protein 2 isoform X1 [K18985]
- FNBP1L (112403683): formin-binding protein 1 [K20121]
- FNBP1 (112411401): formin-binding protein 1 [K20121]
- SHARPIN (112397063): shank-associated RH domain-interacting protein [K20894]
- CALCOCO2 (112398435): calcium-binding and coiled-coil domain-containing protein 2 [K21348]
- GLMN (112398845): glomulin [K23345]
- WASL (112408205): neural Wiskott-Aldrich syndrome protein [K23612]
- TIFA (112396002): TRAF-interacting protein with FHA domain-containing protein A [K23826]
- TNIP1 (112402907): TNFAIP3-interacting protein 1 [K23829]
